# Protein modification > phosphorylation > TKL protein kinase superfamily > LRR-X protein kinase families > protein kinase (LRR-Xa)

Organism: Petunia axillaris
Source: MapMan bin assignment (PLAZA 5.0)

Genes assigned to this bin (7):
Peaxi162Scf00059g00012, Peaxi162Scf00129g00610, Peaxi162Scf00169g00066, Peaxi162Scf00169g00710, Peaxi162Scf00828g00032, Peaxi162Scf00993g00008, Peaxi162Scf01242g00028

Identifier: 18.4.1.10.1
Parent bin: Protein modification > phosphorylation > TKL protein kinase superfamily > LRR-X protein kinase families
